L-homocysteine biosynthesis in Paracidovorax konjaci

Class: Amino-acid biosynthesis. Proteins placed by automatic annotation (unreviewed entries).

Sub-pathway: L-homocysteine from S-adenosyl-L-homocysteine
Step 1 of 1: adenosylhomocysteinase (EC 3.13.2.1). Genes: ahcY (SAMN04489710_10283, A0A1I1SBA8)
  S-adenosyl-L-homocysteine + H2O = L-homocysteine + adenosine [RHEA:21708]
